# Arginine and proline metabolism - Candidozyma auris
KEGG pathway caur00330
Organism: Candidozyma auris (Eukaryotes > Fungi > Ascomycetes > Pichiomycetes)
Derived from the reference map by orthology, which does not show that the pathway is active here.
Class: Metabolism > Amino acid metabolism

[Proline metabolism (module M00972, complete in this genome)]
1. L-Ornithine <=> L-Glutamate 5-semialdehyde. L-Ornithine + 2-Oxoglutarate <=> L-Glutamate 5-semialdehyde + L-Glutamate (R00667, EC 2.6.1.13). Catalysed by ornithine--oxo-acid transaminase: CJI96_0001952.
2. L-Glutamate 5-semialdehyde <=> (S)-1-Pyrroline-5-carboxylate. L-Glutamate 5-semialdehyde <=> (S)-1-Pyrroline-5-carboxylate + H2O (R03314). Non-enzymatic.
3. (S)-1-Pyrroline-5-carboxylate <=> L-Proline. L-Proline + NAD+ <=> (S)-1-Pyrroline-5-carboxylate + NADH + H+ (R01248, EC 1.5.1.2). Catalysed by pyrroline-5-carboxylate reductase: CJI96_0001958. Alternatively: L-Proline + NADP+ <=> (S)-1-Pyrroline-5-carboxylate + NADPH + H+ (R01251, EC 1.5.1.2). Catalysed by pyrroline-5-carboxylate reductase: CJI96_0001958.
4. L-Proline => (S)-1-Pyrroline-5-carboxylate. L-Proline + Quinone <=> (S)-1-Pyrroline-5-carboxylate + Hydroquinone (R01253, EC 1.5.5.2). Catalysed by proline dehydrogenase: CJI96_0002803.

[Proline biosynthesis, glutamate => proline (module M00015, complete in this genome)]
1. L-Glutamate => L-Glutamyl 5-phosphate. ATP + L-Glutamate <=> ADP + L-Glutamyl 5-phosphate (R00239, EC 2.7.2.11). Catalysed by glutamate 5-kinase: CJI96_0005151.
2. L-Glutamyl 5-phosphate => L-Glutamate 5-semialdehyde. L-Glutamate 5-semialdehyde + Orthophosphate + NADP+ <=> L-Glutamyl 5-phosphate + NADPH + H+ (R03313, EC 1.2.1.41). Catalysed by glutamate-5-semialdehyde dehydrogenase: CJI96_0004389.
3. L-Glutamate 5-semialdehyde <=> (S)-1-Pyrroline-5-carboxylate. L-Glutamate 5-semialdehyde <=> (S)-1-Pyrroline-5-carboxylate + H2O (R03314). Non-enzymatic.
4. (S)-1-Pyrroline-5-carboxylate <=> L-Proline. Reaction R01251 (CJI96_0001958), as in step 3 of module M00972.

[Polyamine biosynthesis, arginine => ornithine => putrescine (module M00134, complete in this genome)]
1. L-Arginine => L-Ornithine. L-Arginine + H2O <=> L-Ornithine + Urea (R00551, EC 3.5.3.1). Catalysed by arginase: CJI96_0005314.
2. L-Ornithine => Putrescine. L-Ornithine <=> Putrescine + CO2 (R00670, EC 4.1.1.17). Catalysed by ornithine decarboxylase: CJI96_0003739.

[Polyamine biosynthesis, arginine => agmatine => putrescine => spermidine (module M00133, partly present)]
1. L-Arginine => Agmatine. Reaction R00566. No gene is listed for this step.
2. Agmatine => Putrescine. Reaction R01157. No gene is listed for this step.
3. New starting compound: S-Adenosyl-L-methionine => S-Adenosylmethioninamine. S-Adenosyl-L-methionine + H+ <=> S-Adenosylmethioninamine + CO2 (R00178, EC 4.1.1.50). Catalysed by S-adenosylmethionine decarboxylase: CJI96_0001152.
4. S-Adenosylmethioninamine + Putrescine => Spermidine. S-Adenosylmethioninamine + Putrescine <=> 5'-Methylthioadenosine + Spermidine (R01920, EC 2.5.1.16). Catalysed by spermidine synthase: CJI96_0003706.

[Further reactions]
- N4-Acetylaminobutanal => 4-Acetamidobutanoate. N4-Acetylaminobutanal + NAD+ + H2O <=> 4-Acetamidobutanoate + NADH + H+ (R05050, EC 1.2.1.3). Catalysed by aldehyde dehydrogenase (NAD+): CJI96_0000002, CJI96_0001623, CJI96_0001701, CJI96_0002641.
- L-Glutamate 5-semialdehyde => L-Glutamate. L-Glutamate 5-semialdehyde + NADP+ + H2O <=> L-Glutamate + NADPH + H+ (R13148, EC 1.2.1.88). Catalysed by 1-pyrroline-5-carboxylate dehydrogenase: CJI96_0005340.
- 4-Guanidinobutanamide => 4-Guanidinobutanoate. 4-Guanidinobutanamide + H2O <=> 4-Guanidinobutanoate + Ammonia (R03180, EC 3.5.1.4). Catalysed by amidase: CJI96_0003138, CJI96_0003852.
- 4-Aminobutyraldehyde => 4-Aminobutanoate. 4-Aminobutyraldehyde + NADP+ + H2O <=> 4-Aminobutanoate + NADPH + H+ (R01986, EC 1.2.1.3). Catalysed by aldehyde dehydrogenase (NAD+): CJI96_0000002, CJI96_0001623, CJI96_0001701, CJI96_0002641.
- 4-Aminobutyraldehyde => 4-Aminobutanoate. 4-Aminobutyraldehyde + NAD+ + H2O <=> 4-Aminobutanoate + NADH + H+ (R02549, EC 1.2.1.3). Catalysed by aldehyde dehydrogenase (NAD+): CJI96_0000002, CJI96_0001623, CJI96_0001701, CJI96_0002641.
- S-Adenosylmethioninamine + Spermidine => Spermine. S-Adenosylmethioninamine + Spermidine <=> 5'-Methylthioadenosine + Spermine (R02869, EC 2.5.1.22). Catalysed by spermine synthase: CJI96_0002513.
- Spermine => Spermidine. Spermine + Oxygen + H2O <=> Spermidine + 3-Aminopropanal + Hydrogen peroxide (R09076, EC 1.5.3.17). Catalysed by polyamine oxidase: CJI96_0004644.
- Spermidine => Putrescine. Spermidine + Oxygen + H2O <=> Putrescine + 3-Aminopropanal + Hydrogen peroxide (R09077, EC 1.5.3.17). Catalysed by polyamine oxidase: CJI96_0004644.
- Creatinine => N-Methylhydantoin. Creatinine + H2O <=> N-Methylhydantoin + Ammonia (R02922, EC 3.5.4.21). Catalysed by cytosine/creatinine deaminase: CJI96_0004182.
- L-Glutamate 5-semialdehyde => L-Glutamate. L-Glutamate 5-semialdehyde + NAD+ + H2O <=> L-Glutamate + NADH + H+ (R00245, EC 1.2.1.88). Catalysed by 1-pyrroline-5-carboxylate dehydrogenase: CJI96_0005340.
- (S)-1-Pyrroline-5-carboxylate => L-Glutamate. (S)-1-Pyrroline-5-carboxylate + NAD+ + 2 H2O <=> L-Glutamate + NADH + H+ (R00707, EC 1.2.1.88). Catalysed by 1-pyrroline-5-carboxylate dehydrogenase: CJI96_0005340.
- L-1-Pyrroline-3-hydroxy-5-carboxylate => Hydroxyproline. Hydroxyproline + NAD+ <=> L-1-Pyrroline-3-hydroxy-5-carboxylate + NADH + H+ (R03291, EC 1.5.1.2). Catalysed by pyrroline-5-carboxylate reductase: CJI96_0001958.
- L-1-Pyrroline-3-hydroxy-5-carboxylate => Hydroxyproline. Hydroxyproline + NADP+ <=> L-1-Pyrroline-3-hydroxy-5-carboxylate + NADPH + H+ (R03293, EC 1.5.1.2). Catalysed by pyrroline-5-carboxylate reductase: CJI96_0001958.
- L-4-Hydroxyglutamate semialdehyde => L-erythro-4-Hydroxyglutamate. L-erythro-4-Hydroxyglutamate + NADH + H+ <=> L-4-Hydroxyglutamate semialdehyde + NAD+ + H2O (R05051, EC 1.2.1.88). Catalysed by 1-pyrroline-5-carboxylate dehydrogenase: CJI96_0005340.
- L-erythro-4-Hydroxyglutamate => (4R)-4-Hydroxy-2-oxoglutarate. L-erythro-4-Hydroxyglutamate + 2-Oxoglutarate <=> (4R)-4-Hydroxy-2-oxoglutarate + L-Glutamate (R05052, EC 2.6.1.1). Catalysed by aspartate aminotransferase, cytoplasmic: CJI96_0003333, CJI96_0003630; aspartate aminotransferase, mitochondrial: CJI96_0005032.
- L-1-Pyrroline-3-hydroxy-5-carboxylate => L-erythro-4-Hydroxyglutamate. L-1-Pyrroline-3-hydroxy-5-carboxylate + NAD+ + 2 H2O <=> L-erythro-4-Hydroxyglutamate + NADH + H+ (R04444, EC 1.2.1.88). Catalysed by 1-pyrroline-5-carboxylate dehydrogenase: CJI96_0005340.
- L-1-Pyrroline-3-hydroxy-5-carboxylate => L-erythro-4-Hydroxyglutamate. L-1-Pyrroline-3-hydroxy-5-carboxylate + NADP+ + 2 H2O <=> L-erythro-4-Hydroxyglutamate + NADPH + H+ (R04445, EC 1.2.1.88). Catalysed by 1-pyrroline-5-carboxylate dehydrogenase: CJI96_0005340.
- D-Proline => 1-Pyrroline-2-carboxylate. D-Proline + Oxygen <=> 1-Pyrroline-2-carboxylate + Hydrogen peroxide (R02894, EC 1.4.3.3). Catalysed by D-amino-acid oxidase: CJI96_0002763, CJI96_0003851, CJI96_0004484, CJI96_0005287.

[Other genes on the map]
- CJI96_0000434: agmatinase [K25365; EC 3.5.3.7, 3.5.3.10]
- CJI96_0004620: agmatinase [K25365; EC 3.5.3.7, 3.5.3.10]

[Modules complete in this genome]
- Polyamine biosynthesis, arginine => ornithine => putrescine (M00134)
- Proline biosynthesis, glutamate => proline (M00015)
- Proline degradation, proline => glutamate (M00970)
- Proline metabolism (M00972)
